Organism: Phyllostachys edulis
Source: MosobambooCyc enzyme list, placed on PMN pathways by enzyme name (computationally predicted pathway/genome database)

Reaction steps:
1. L-quinate + (E)-4-coumaroyl-CoA => trans-5-O-(4-coumaroyl)-D-quinate + coenzyme A (EC 2.3.1.133)
   no enzyme is linked to this step in the database
2. shikimate + (E)-4-coumaroyl-CoA => 4-coumaroylshikimate + coenzyme A (EC 2.3.1.133)
   enzyme: shikimate O-hydroxycinnamoyltransferase, encoded by PH02Gene11147, PH02Gene25625, PH02Gene24932, PH02Gene28924, PH02Gene48963, PH02Gene42922, PH02Gene22547, PH02Gene37660, PH02Gene06655, PH02Gene36802, PH02Gene24448, PH02Gene32168, PH02Gene19042, PH02Gene20074
3. 4-coumaroylshikimate + NADPH + dioxygen + H+ => 5-O-caffeoylshikimate + NADP+ + H2O (EC 1.14.13.36)
   enzyme: p-coumaroyl ester 3'-hydroxylase, encoded by PH02Gene20371, PH02Gene20001, PH02Gene43237, PH02Gene03849, PH02Gene02368
4. 5-O-caffeoylshikimate + coenzyme A => (E)-caffeoyl-CoA + shikimate (EC 2.3.1)
   enzyme: caffeoyl-CoA:shikimate O-(hydroxycinnamoyl)transferase, encoded by PH02Gene07706, PH02Gene46639, PH02Gene19977, PH02Gene22546, PH02Gene45559, PH02Gene45561, PH02Gene45562, PH02Gene46636, PH02Gene11385, PH02Gene20089, PH02Gene20091, PH02Gene38764
5. H+ + trans-5-O-(4-coumaroyl)-D-quinate + dioxygen + NADPH => chlorogenate + H2O + NADP+ (EC 1.14.13.36)
   enzyme: trans-5-O-(4-coumaroyl)-D-quinate,NADPH:oxygen oxidoreductase (3-hydroxylating), encoded by PH02Gene20001, PH02Gene43237, PH02Gene03849, PH02Gene02368
   follows step 1
6. chlorogenate + coenzyme A <=> (E)-caffeoyl-CoA + L-quinate (EC 2.3.1)
   no enzyme is linked to this step in the database
7. S-adenosyl-L-methionine + (E)-caffeoyl-CoA => H+ + feruloyl-CoA + S-adenosyl-L-homocysteine (EC 2.1.1.104)
   enzyme: caffeoyl-CoA O-methyltransferase, encoded by PH02Gene12695, PH02Gene05833, PH02Gene02562, PH02Gene37560, PH02Gene05362, PH02Gene12558, PH02Gene07555, PH02Gene07558, PH02Gene31245, PH02Gene46700, PH02Gene17241, PH02Gene50882
   follows step 4

Genes (43): PH02Gene11147, PH02Gene25625, PH02Gene24932, PH02Gene28924, PH02Gene48963, PH02Gene42922, PH02Gene22547, PH02Gene37660, PH02Gene06655, PH02Gene36802, PH02Gene24448, PH02Gene32168, PH02Gene19042, PH02Gene20074, PH02Gene20371, PH02Gene20001, PH02Gene43237, PH02Gene03849, PH02Gene02368, PH02Gene07706, PH02Gene46639, PH02Gene19977, PH02Gene22546, PH02Gene45559, PH02Gene45561, PH02Gene45562, PH02Gene46636, PH02Gene11385, PH02Gene20089, PH02Gene20091, PH02Gene38764, PH02Gene12695, PH02Gene05833, PH02Gene02562, PH02Gene37560, PH02Gene05362, PH02Gene12558, PH02Gene07555, PH02Gene07558, PH02Gene31245, PH02Gene46700, PH02Gene17241, PH02Gene50882

Pathway name: chlorogenic acid biosynthesis I

Identifier: PWY-6039
Pathway class: Cinnamate Biosynthesis
Linked pathways: (E)-4-coumaroyl-CoA -> phenylpropanoid biosynthesis, initial reactions
Evidence in the reference record: computational

Summary (from the reference record of this pathway):
Chlorogenic acids (CGAs) are a group of soluble phenolic compounds that are produced by a variety of plants, including Coffea canephora (robusta coffee). CGAs include esters formed between certain hydroxycinnamic acids and quinate or its derivative shikimate. The most common CGA compound is 5-caffeoylquinate (5-CQA) [PMID 17333503]. Other main groups of CGAs identified in green coffee beans include other CQA isomers, as well as dicaffeoylquinic and feruloylquinic acid isomers [PMID 12861362]. CGAs fulfil various physiological roles in plants. For example, they are known to be involved in the protection of plants from abiotic stresses such as UV damage and in increased resistance to bacterial infections [PMID 15107863]. Biosynthesis of 5-CQA can be catalyzed by the cytochrome P450 enzyme, CYP98A36. However, that enzyme can only hydroxylate the chlorogenic acid precursor 4-coumaroyl quinate. Another enzyme, CYP98A35, is able to metabolize both 4-coumaroyl quinate and 4-coumaroylshikimate with the same efficiency. CGA biosynthesis and accumulation occurred mainly in the shoot tip and in the phloem of the vascular bundles. The biosynthetic activity of chlorogenic acids was clearly reduced in ripening and ripe seeds, especially in Coffea canephora [PMID 18069248]. An alternate pathway for CGA biosynthesis is described in chlorogenic acid biosynthesis II.
